Pathway: Peptidoglycan biosynthesis - Polaribacter haliotis
KEGG pathway phal00550
Organism: Polaribacter haliotis (Prokaryotes > Bacteria > Bacteroidota > Polaribacter)
The steps and any description are KEGG's general ones. This genome's genes are matched to them by orthology.
Class: Metabolism > Glycan biosynthesis and metabolism

Reactions
  UDP-N-acetyl-alpha-D-glucosamine => UDP-N-acetyl-3-(1-carboxyvinyl)-D-glucosamine. Phosphoenolpyruvate + UDP-N-acetyl-alpha-D-glucosamine <=> UDP-N-acetyl-3-(1-carboxyvinyl)-D-glucosamine + Orthophosphate (R00660, EC 2.5.1.7). Catalysed by UDP-N-acetylglucosamine 1-carboxyvinyltransferase: murA (H9I45_02245).
  UDP-N-acetyl-3-(1-carboxyvinyl)-D-glucosamine => UDP-N-acetylmuramate. UDP-N-acetylmuramate + NAD+ <=> UDP-N-acetyl-3-(1-carboxyvinyl)-D-glucosamine + NADH + H+ (R03191, EC 1.3.1.98). Catalysed by UDP-N-acetylmuramate dehydrogenase: murB (H9I45_04350).
  UDP-N-acetylmuramate => UDP-N-acetylmuramoyl-L-alanine. ATP + UDP-N-acetylmuramate + L-Alanine <=> ADP + Orthophosphate + UDP-N-acetylmuramoyl-L-alanine (R03193, EC 6.3.2.8). Catalysed by UDP-N-acetylmuramate--alanine ligase: H9I45_13905.
  UDP-N-acetylmuramoyl-L-alanine => UDP-N-acetylmuramoyl-L-alanyl-D-glutamate. ATP + UDP-N-acetylmuramoyl-L-alanine + D-Glutamate <=> ADP + Orthophosphate + UDP-N-acetylmuramoyl-L-alanyl-D-glutamate (R02783, EC 6.3.2.9). Catalysed by UDP-N-acetylmuramoylalanine--D-glutamate ligase: murD (H9I45_13890).
  UDP-N-acetylmuramoyl-L-alanyl-gamma-D-glutamyl-L-lysine + D-Alanyl-D-alanine => UDPMurNAc(oyl-L-Ala-D-gamma-Glu-L-Lys-D-Ala-D-Ala). ATP + UDP-N-acetylmuramoyl-L-alanyl-gamma-D-glutamyl-L-lysine + D-Alanyl-D-alanine <=> ADP + Orthophosphate + UDPMurNAc(oyl-L-Ala-D-gamma-Glu-L-Lys-D-Ala-D-Ala) (R04573, EC 6.3.2.10). Catalysed by UDP-N-acetylmuramoyl-tripeptide--D-alanyl-D-alanine ligase: H9I45_06330.
  UDPMurNAc(oyl-L-Ala-D-gamma-Glu-L-Lys-D-Ala-D-Ala) + di-trans,poly-cis-Undecaprenyl phosphate => MurAc(oyl-L-Ala-D-gamma-Glu-L-Lys-D-Ala-D-Ala)-diphospho-undecaprenol. UDPMurNAc(oyl-L-Ala-D-gamma-Glu-L-Lys-D-Ala-D-Ala) + di-trans,poly-cis-Undecaprenyl phosphate <=> UMP + MurAc(oyl-L-Ala-D-gamma-Glu-L-Lys-D-Ala-D-Ala)-diphospho-undecaprenol (R05629, EC 2.7.8.13). Catalysed by phospho-N-acetylmuramoyl-pentapeptide-transferase: H9I45_13885.
  MurAc(oyl-L-Ala-D-gamma-Glu-L-Lys-D-Ala-D-Ala)-diphospho-undecaprenol => Undecaprenyl-diphospho-N-acetylmuramoyl-(N-acetylglucosamine)-L-alanyl-gamma-D-glutamyl-L-lysyl-D-alanyl-D-alanine. MurAc(oyl-L-Ala-D-gamma-Glu-L-Lys-D-Ala-D-Ala)-diphospho-undecaprenol + UDP-N-acetyl-alpha-D-glucosamine <=> Undecaprenyl-diphospho-N-acetylmuramoyl-(N-acetylglucosamine)-L-alanyl-gamma-D-glutamyl-L-lysyl-D-alanyl-D-alanine + UDP (R05662, EC 2.4.1.227). Catalysed by UDP-N-acetylglucosamine--N-acetylmuramyl-(pentapeptide) pyrophosphoryl-undecaprenol N-acetylglucosamine transferase: murG (H9I45_13900).
  UDP-N-acetylmuramoyl-L-alanyl-D-glutamate => UDP-N-acetylmuramoyl-L-alanyl-gamma-D-glutamyl-meso-2,6-diaminopimelate. ATP + UDP-N-acetylmuramoyl-L-alanyl-D-glutamate + meso-2,6-Diaminoheptanedioate <=> ADP + Orthophosphate + UDP-N-acetylmuramoyl-L-alanyl-gamma-D-glutamyl-meso-2,6-diaminopimelate (R02788, EC 6.3.2.13). Catalysed by UDP-N-acetylmuramoyl-L-alanyl-D-glutamate--2,6-diaminopimelate ligase: H9I45_13880.
  UDP-N-acetylmuramoyl-L-alanyl-gamma-D-glutamyl-meso-2,6-diaminopimelate + D-Alanyl-D-alanine => UDP-N-acetylmuramoyl-L-alanyl-D-glutamyl-6-carboxy-L-lysyl-D-alanyl-D-alanine. ATP + UDP-N-acetylmuramoyl-L-alanyl-gamma-D-glutamyl-meso-2,6-diaminopimelate + D-Alanyl-D-alanine <=> ADP + Orthophosphate + UDP-N-acetylmuramoyl-L-alanyl-D-glutamyl-6-carboxy-L-lysyl-D-alanyl-D-alanine (R04617, EC 6.3.2.10). Catalysed by UDP-N-acetylmuramoyl-tripeptide--D-alanyl-D-alanine ligase: H9I45_06330.
  UDP-N-acetylmuramoyl-L-alanyl-D-glutamyl-6-carboxy-L-lysyl-D-alanyl-D-alanine + di-trans,poly-cis-Undecaprenyl phosphate => Undecaprenyl-diphospho-N-acetylmuramoyl-L-alanyl-D-glutamyl-meso-2,6-diaminopimeloyl-D-alanyl-D-alanine. UDP-N-acetylmuramoyl-L-alanyl-D-glutamyl-6-carboxy-L-lysyl-D-alanyl-D-alanine + di-trans,poly-cis-Undecaprenyl phosphate <=> UMP + Undecaprenyl-diphospho-N-acetylmuramoyl-L-alanyl-D-glutamyl-meso-2,6-diaminopimeloyl-D-alanyl-D-alanine (R05630, EC 2.7.8.13). Catalysed by phospho-N-acetylmuramoyl-pentapeptide-transferase: H9I45_13885.
  Undecaprenyl-diphospho-N-acetylmuramoyl-L-alanyl-D-glutamyl-meso-2,6-diaminopimeloyl-D-alanyl-D-alanine => Undecaprenyl-diphospho-N-acetylmuramoyl-(N-acetylglucosamine)-L-alanyl-D-glutamyl-meso-2,6-diaminopimeloyl-D-alanyl-D-alanine. Undecaprenyl-diphospho-N-acetylmuramoyl-L-alanyl-D-glutamyl-meso-2,6-diaminopimeloyl-D-alanyl-D-alanine + UDP-N-acetyl-alpha-D-glucosamine <=> Undecaprenyl-diphospho-N-acetylmuramoyl-(N-acetylglucosamine)-L-alanyl-D-glutamyl-meso-2,6-diaminopimeloyl-D-alanyl-D-alanine + UDP (R05032, EC 2.4.1.227). Catalysed by UDP-N-acetylglucosamine--N-acetylmuramyl-(pentapeptide) pyrophosphoryl-undecaprenol N-acetylglucosamine transferase: murG.
  UDP-N-acetyl-3-(1-carboxyvinyl)-D-glucosamine => UDP-N-acetylmuramate. UDP-N-acetylmuramate + NADP+ <=> UDP-N-acetyl-3-(1-carboxyvinyl)-D-glucosamine + NADPH + H+ (R03192, EC 1.3.1.98). Catalysed by UDP-N-acetylmuramate dehydrogenase: murB.
  D-Alanine <=> D-Alanyl-D-alanine. ATP + 2 D-Alanine <=> ADP + Orthophosphate + D-Alanyl-D-alanine (R01150, EC 6.3.2.4). Catalysed by D-alanine-D-alanine ligase: H9I45_06915.
  trans,trans-Farnesyl diphosphate => di-trans,poly-cis-Undecaprenyl diphosphate. trans,trans-Farnesyl diphosphate + 8 Isopentenyl diphosphate <=> di-trans,poly-cis-Undecaprenyl diphosphate + 8 Diphosphate (R06447, EC 2.5.1.31). Catalysed by undecaprenyl diphosphate synthase: H9I45_14375.
  di-trans,poly-cis-Undecaprenyl diphosphate => di-trans,poly-cis-Undecaprenyl phosphate. di-trans,poly-cis-Undecaprenyl diphosphate + H2O <=> di-trans,poly-cis-Undecaprenyl phosphate + Orthophosphate (R05627, EC 3.6.1.27). Catalysed by undecaprenyl-diphosphatase: H9I45_12535; undecaprenyl-diphosphatase: H9I45_01800.

Other genes on the map
  H9I45_11755: transglycosylase domain-containing protein [K05366; EC 2.4.99.28, 3.4.16.4]
  mrdA (H9I45_09175): penicillin-binding protein 2 [K05515; EC 3.4.16.4]
  H9I45_13875: transpeptidase family protein [K03587; EC 3.4.16.4]
